Organism: Chryseotalea sanaruensis. Proteins placed by automatic annotation (unreviewed entries).

Sub-pathway: (S)-malate from fumarate
Step 1 of 1: fumarate hydratase (EC 4.2.1.2). Genes: fumC (SanaruYs_12220, A0A401U7Y9)
  (S)-malate = fumarate + H2O [RHEA:12460]

Sub-pathway: isocitrate from oxaloacetate
Step 1 of 2: citrate synthase (unknown stereospecificity) (EC 2.3.3.16); citrate (Si)-synthase (EC 2.3.3.1). Genes: SanaruYs_32350 (A0A401UDP7)
  oxaloacetate + acetyl-CoA + H2O = citrate + CoA + H(+) [RHEA:16845]
Step 2 of 2: aconitate hydratase (EC 4.2.1.3). Genes: SanaruYs_19080 (A0A401U9X6)
  citrate = D-threo-isocitrate [RHEA:10336]

Sub-pathway: succinate from succinyl-CoA (ligase route)
Step 1 of 1: succinate--CoA ligase (ADP-forming) (EC 6.2.1.5); succinate--CoA ligase (GDP-forming) (EC 6.2.1.4). Genes: sucC (SanaruYs_07870, A0A401U6U4), sucD (SanaruYs_23690, A0A401UB50)
  succinate + ATP + CoA = succinyl-CoA + ADP + phosphate [RHEA:17661]
  GTP + succinate + CoA = succinyl-CoA + GDP + phosphate [RHEA:22120]

Pathway: tricarboxylic acid cycle (carbohydrate metabolism) in Chryseotalea sanaruensis.
